A KEGG organism pathway
Organism: Geomonas paludis (Prokaryotes > Bacteria > Thermodesulfobacteriota > Geomonas)
The steps and any description are KEGG's general ones. This genome's genes are matched to them by orthology.

## Genes
M1B72_11680: 3'-5' exonuclease [K02342; EC 2.7.7.7]
dnaE (M1B72_15590): DNA polymerase III subunit alpha [K02337; EC 2.7.7.7]
dnaE (M1B72_19240): DNA polymerase III subunit alpha [K02337; EC 2.7.7.7]
dnaX (M1B72_21330): DNA polymerase III subunit gamma/tau [K02343; EC 2.7.7.7]
holB (M1B72_16205): DNA polymerase III subunit delta' [K02341; EC 2.7.7.7]
holA (M1B72_17900): DNA polymerase III subunit delta [K02340; EC 2.7.7.7]
dnaN (M1B72_00140): DNA polymerase III subunit beta [K02338; EC 2.7.7.7]
dnaB (M1B72_14195): replicative DNA helicase [K02314; EC 5.6.2.3]
dnaG (M1B72_02130): DNA primase [K02316; EC 2.7.7.101]
M1B72_00535: single-stranded DNA-binding protein [K03111]
rnhA (M1B72_12305): ribonuclease HI [K03469; EC 3.1.26.4]
M1B72_03525: ribonuclease HII [K03470; EC 3.1.26.4]
polA (M1B72_20010): DNA polymerase I [K02335; EC 2.7.7.7]
ligA (M1B72_06390): NAD-dependent DNA ligase LigA [K01972; EC 6.5.1.2]

Name of this pathway: DNA replication - Geomonas paludis
KEGG pathway gpl03030
Class: Genetic Information Processing > Replication and repair
